Organism: Digitaria exilis
Source: MapMan bin assignment (PLAZA 5.0)

Genes assigned to this bin (4):
Dexi9A01G0004030, Dexi9A01G0004040, Dexi9B01G0003720, Dexi9B01G0003730

MapMan bin: Phytohormone action > abscisic acid > biosynthesis > xanthoxin oxidase (ABA2)
Identifier: 11.1.1.5
Parent bin: Phytohormone action > abscisic acid > biosynthesis
